A KEGG organism pathway
Organism: Mannheimia glucosida (Prokaryotes > Bacteria > other Gammaproteobacteria > Mannheimia)
Projected from a reference pathway through KEGG orthologs, so not all of it need apply to this organism.
Only part of this genome's gene assignments is listed here.

Genes
fadD (ACJ7Z2_06400): long-chain-fatty-acid---CoA ligase [K01897; EC 6.2.1.3]
secE (ACJ7Z2_01710): preprotein translocase subunit SecE [K03073]
secG (ACJ7Z2_06930): preprotein translocase subunit SecG [K03075]
secY (ACJ7Z2_03375): preprotein translocase subunit SecY [K03076]
crp (ACJ7Z2_03725): CRP/FNR family transcriptional regulator, cyclic AMP receptor protein [K10914]

Name of this pathway: Quorum sensing - Mannheimia glucosida
KEGG pathway mglu02024
Class: Cellular Processes > Cellular community - prokaryotes
